Organism: Aegilops tauschii
Source: MapMan bin assignment (PLAZA 5.0)

Genes assigned to this bin (1):
- AET2Gv21115400

MapMan bin: Vesicle trafficking > post-Golgi trafficking > vesicle tethering > Golgin-mediated tethering > golgin (GC2)
Identifier: 22.3.4.10.4
Parent bin: Vesicle trafficking > post-Golgi trafficking > vesicle tethering > Golgin-mediated tethering
